Protein biosynthesis > ribosome biogenesis > large ribosomal subunit (LSU) > LSU proteome > component RPL26
Erigeron canadensis, MapMan bin assignment (PLAZA 5.0)

Identifier: 17.1.2.1.26
Parent bin: Protein biosynthesis > ribosome biogenesis > large ribosomal subunit (LSU) > LSU proteome

Genes assigned to this bin (3):
- ECA238G0670
- ECA238G1417
- ECA246G0796
